# Staurosporine biosynthesis - Metarhizium acridum
KEGG pathway maw00404
Organism: Metarhizium acridum (Eukaryotes > Fungi > Ascomycetes > Sordariomycetes)
Genes are placed on KEGG's reference pathway by orthology. The organism may not use every step.
Class: Metabolism > Biosynthesis of other secondary metabolites

## Reactions
- Roquefortine D <=> Roquefortine C (R12440, EC 1.-.-.-). Catalysed by gliotoxin/aspirochlorine/mycotoxins biosynthesis cytochrome P450 monooxygenase: J3458_013111 (19252527).
- Histidyltryptophyldiketopiperazine <=> Dehydrohistidyltryptophyldiketopiperazine (R12438, EC 1.-.-.-). Catalysed by gliotoxin/aspirochlorine/mycotoxins biosynthesis cytochrome P450 monooxygenase: J3458_013111.
